Lipoprotein biosynthesis (diacylglyceryl transfer) in Hydrogenovibrio crunogenus

Class: Protein modification. Proteins placed by automatic annotation (unreviewed entries).

Member: phosphatidylglycerol--prolipoprotein diacylglyceryl transferase (EC 2.5.1.145). Genes: lgt (GHNINEIG_00608, A0A4P7NY38)
  L-cysteinyl-[prolipoprotein] + a 1,2-diacyl-sn-glycero-3-phospho-(1'-sn-glycerol) = an S-1,2-diacyl-sn-glyceryl-L-cysteinyl-[prolipoprotein] + sn-glycerol 1-phosphate + H(+) [RHEA:56712]
